One subsystem of EMBL GEMs Cohnella panacarvi Gsoil 349, a genome-scale metabolic model of Cohnella panacarvi Gsoil 349: 5 reactions and 4 genes.
The model file names no subsystems; reactions are grouped by the subsystem or pathway that their identifiers have in BiGG, VMH, KEGG or MetaCyc, so a group may be only a fragment of its pathway.

1. Nicotinamide ribonucleotide phosphohydrolase, EC 3.1.3.5
   H2O + NMN -> Phosphate + N Ribosylnicotinamide C11H15N2O5  (cytosol)
   Genes: WP_027085448.1 or WP_027086228.1

2. Purine nucleoside phosphorylase, EC 2.4.2.1
   Phosphate + N Ribosylnicotinamide C11H15N2O5 <-> H+ + Nicotinamide + Alpha-D-Ribose 1-phosphate  (cytosol)
   Genes: WP_027085024.1 or WP_035119381.1

3. Nucleotide phosphatase, EC 2.4.2.1
   H+ + Nicotinate + Alpha-D-Ribose 1-phosphate -> Phosphate + Nicotinate D-ribonucleoside  (cytosol)
   Genes: WP_035119381.1

4. Nicotinate D-ribonucleotide synthase (ATP), EC 2.7.1.173
   ATP + Nicotinate D-ribonucleoside -> ADP + H+ + Nicotinate D-ribonucleotide  (cytosol)
   Genes: WP_027085448.1

5. 5'-nucleotidase, EC 3.1.3.5
   H2O + Nicotinate D-ribonucleotide -> Phosphate + Nicotinate D-ribonucleoside  (cytosol)
   Genes: WP_027086228.1

Subsystem: NAD Metabolism